# Amino acid metabolism > biosynthesis > glutamate family > glutamate-derived amino acids > ornithine > N-acetylglutamate synthase

Organism: Gossypium hirsutum
Source: MapMan bin assignment (PLAZA 5.0)

Genes assigned to this bin (6):
Gohir.A02G151100 Gohir.A10G089500 Gohir.A11G214300 Gohir.D03G029200 Gohir.D10G098600 Gohir.D11G209100

Identifier: 4.1.1.1.1.1
Parent bin: Amino acid metabolism > biosynthesis > glutamate family > glutamate-derived amino acids > ornithine
